A KEGG organism pathway
Organism: Emiliania huxleyi (Eukaryotes > Protists > other Eukaryota > Haptophyta)
Genes are placed on KEGG's reference pathway by orthology. The organism may not use every step.

Reaction sequence 1 (genes listed for only part of it):
1) Pantothenate => D-4'-Phosphopantothenate. ATP + Pantothenate <=> ADP + D-4'-Phosphopantothenate (R03018, EC 2.7.1.33). Catalysed by type II pantothenate kinase: NHA4 (EMIHUDRAFT_105293), PANK2 (EMIHUDRAFT_117549), EMIHUDRAFT_201473, PANK1 (EMIHUDRAFT_449466), PANK3 (EMIHUDRAFT_458250), EMIHUDRAFT_462438.
2) D-4'-Phosphopantothenate => (R)-4'-Phosphopantothenoyl-L-cysteine. ATP + D-4'-Phosphopantothenate + L-Cysteine <=> AMP + Diphosphate + (R)-4'-Phosphopantothenoyl-L-cysteine (R04230, EC 6.3.2.51). Catalysed by phosphopantothenate---cysteine ligase (ATP): EMIHUDRAFT_229510, EMIHUDRAFT_55007, EMIHUDRAFT_55011.
3) (R)-4'-Phosphopantothenoyl-L-cysteine => Pantetheine 4'-phosphate. (R)-4'-Phosphopantothenoyl-L-cysteine <=> Pantetheine 4'-phosphate + CO2 (R03269, EC 4.1.1.36). Catalysed by phosphopantothenoylcysteine decarboxylase: EMIHUDRAFT_456953, EMIHUDRAFT_459485.
4) Pantetheine 4'-phosphate <=> Dephospho-CoA. Reaction R03035. No gene is listed for this step.
5) Dephospho-CoA => CoA. ATP + Dephospho-CoA <=> ADP + CoA (R00130, EC 2.7.1.24). Catalysed by dephospho-CoA kinase: EMIHUDRAFT_63878, EMIHUDRAFT_75561.

Further reactions:
2-Dehydropantoate <=> (R)-Pantoate. (R)-Pantoate + NADP+ <=> 2-Dehydropantoate + NADPH + H+ (R02472, EC 1.1.1.169). Catalysed by 2-dehydropantoate 2-reductase: EMIHUDRAFT_364279.
L-Valine <=> 3-Methyl-2-oxobutanoic acid. L-Valine + 2-Oxoglutarate <=> 3-Methyl-2-oxobutanoic acid + L-Glutamate (R01214, EC 2.6.1.42). Catalysed by branched-chain amino acid aminotransferase: EMIHUDRAFT_364663, EMIHUDRAFT_429767, EMIHUDRAFT_53381, EMIHUDRAFT_68131, EMIHUDRAFT_72297.
3-Aminopropanal => beta-Alanine. 3-Aminopropanal + NAD+ + H2O <=> beta-Alanine + NADH + H+ (R00904, EC 1.2.1.3). Catalysed by aldehyde dehydrogenase (NAD+): EMIHUDRAFT_441906, ALDH3 (EMIHUDRAFT_558114).
CoA + Apo-[acyl-carrier protein] => Acyl-carrier protein + Adenosine 3',5'-bisphosphate. CoA + Apo-[acyl-carrier protein] <=> Adenosine 3',5'-bisphosphate + Acyl-carrier protein (R01625, EC 2.7.8.-). Catalysed by 4'-phosphopantetheinyl transferase: EMIHUDRAFT_256206.
Pyruvate => (S)-2-Acetolactate. (S)-2-Acetolactate + CO2 <=> 2 Pyruvate (R00226, EC 2.2.1.6). Catalysed by acetolactate synthase I/II/III large subunit: EMIHUDRAFT_453895.
(R)-2,3-Dihydroxy-3-methylbutanoate => 3-Methyl-2-oxobutanoic acid. (R)-2,3-Dihydroxy-3-methylbutanoate <=> 3-Methyl-2-oxobutanoic acid + H2O (R04441, EC 4.2.1.9). Catalysed by dihydroxy-acid dehydratase: EMIHUDRAFT_414778, EMIHUDRAFT_423950.
Pantetheine => Pantetheine 4'-phosphate. ATP + Pantetheine <=> ADP + Pantetheine 4'-phosphate (R02971, EC 2.7.1.33). Catalysed by type II pantothenate kinase: NHA4, PANK2, EMIHUDRAFT_201473, PANK1, PANK3, EMIHUDRAFT_462438.
N-((R)-Pantothenoyl)-L-cysteine => (R)-4'-Phosphopantothenoyl-L-cysteine. ATP + N-((R)-Pantothenoyl)-L-cysteine <=> ADP + (R)-4'-Phosphopantothenoyl-L-cysteine (R04391, EC 2.7.1.33). Catalysed by type II pantothenate kinase: NHA4, PANK2, EMIHUDRAFT_201473, PANK1, PANK3, EMIHUDRAFT_462438.

This pathway is Pantothenate and CoA biosynthesis - Emiliania huxleyi.
KEGG pathway ehx00770
Class: Metabolism > Metabolism of cofactors and vitamins
